NAD biosynthesis in Coxiella-like endosymbiont of Amblyomma americanum

Genome GCF_002850495.1 (Gammaproteobacteria); 6 of 9 orthologous groups present.

- NadB, Aspartate oxidase (COG0029; EC 1.4.3.16): B1F76_RS01345 (WP_039669917.1, 542 aa)
  L-aspartate + O2 = iminosuccinate + H2O2
- NadA, Quinolinate synthase (COG0379; EC 2.5.1.72): B1F76_RS02790 (WP_039670112.1, 323 aa)
  iminosuccinate + dihydroxyacetone phosphate = quinolinate + phosphate + 2 H2O + H(+)
- NadC, Nicotinate-nucleotide pyrophosphorylase (COG0157; EC 2.4.2.19): B1F76_RS01330 (WP_039669915.1, 277 aa)
  nicotinate beta-D-ribonucleotide + CO2 + diphosphate = quinolinate + 5-phospho-alpha-D-ribose 1-diphosphate + 2 H(+)
- NadD, Nicotinate mononucleotide adenylyltransferase (COG1057; EC 2.7.7.18): B1F76_RS02840 (WP_039670121.1, 213 aa)
  nicotinate beta-D-ribonucleotide + ATP + H(+) = deamido-NAD(+) + diphosphate
- NadE, NAD+ synthase (COG0171; EC 6.3.1.5): B1F76_RS02325 (WP_039670054.1, 542 aa)
  deamido-NAD(+) + NH4(+) + ATP = AMP + diphosphate + NAD(+) + H(+)
- PncC, Nicotinamide mononucleotide deamidase (COG1546; EC 3.5.1.42): B1F76_RS02425 (WP_039670069.1, 169 aa)
  beta-nicotinamide D-ribonucleotide + H2O = nicotinate beta-D-ribonucleotide + NH4(+)
Not found in this genome: PncB (COG1488), NadR (COG1056), NadR3 (COG3172)
